EMBL GEMs Pluralibacter gergoviae FB2: genome-scale metabolic model of Pluralibacter gergoviae FB2
Built automatically with CarveMe from the RefSeq genome (Machado et al. 2018, PMID 30192979).

The model has 2695 reactions, 1676 metabolites and 1557 genes. Metabolites by compartment: cytosol 950, periplasm 408, extracellular space 318.
The model file names no subsystems; reactions are grouped by the subsystem or pathway that their identifiers have in BiGG, VMH, KEGG or MetaCyc, so a group may be only a fragment of its pathway.

Subsystems (reactions, genes):
- Exchange and demand reactions: 316, 0
- Transport, Inner Membrane: 291, 262
- Transport, Outer Membrane Porin: 255, 16
- Glycerophospholipid metabolism: 225, 25
- Cofactor and Prosthetic Group Biosynthesis: 186, 188
- Alternate Carbon Metabolism: 156, 165
- Nucleotide Salvage Pathway: 143, 98
- Cell Envelope Biosynthesis: 134, 62
- Transport: 107, 179
- Inorganic Ion Transport and Metabolism: 74, 78
- Transport, extracellular: 66, 58
- Membrane Lipid Metabolism: 63, 37
- Lipopolysaccharide Biosynthesis / Recycling: 61, 52
- Oxidative Phosphorylation: 56, 88
- Transport, Outer Membrane: 43, 27
- Arginine and proline metabolism: 42, 49
- Murein Recycling: 35, 35
- Glycolysis / Gluconeogenesis: 25, 40
- Purine and Pyrimidine Biosynthesis: 23, 23
- Tyrosine, Tryptophan, and Phenylalanine Metabolism: 21, 34
- Reactions with no subsystem: 19, 21
- Nitrogen metabolism: 17, 20
- Valine, leucine, and isoleucine metabolism: 16, 20
- Citric Acid Cycle: 15, 23
- Methionine Metabolism: 15, 16
- Threonine and Lysine Metabolism: 15, 26
- Cysteine Metabolism: 14, 30
- Histidine metabolism: 14, 16
- Pyruvate metabolism: 13, 29
- Aromatic Compounds Degradation, B Ketoadipate pathway: 12, 17
- Glycine and Serine Metabolism: 12, 25
- Pentose phosphate pathway: 12, 16
- Murein Biosynthesis: 12, 11
- Alanine and Aspartate Metabolism: 9, 19
- Folate Metabolism: 9, 10
- 4 hydroxyphenylacetate catabolism: 8, 10
- Anaplerotic Reactions: 8, 11
- Lysine metabolism: 6, 7
- Aromatic Compounds Degradation, Toluene Pathway: 5, 5
- Methylglyoxal Metabolism: 5, 12
- Putative Transporters: 5, 4
- Fatty acid activation: 5, 1
- Glutamate metabolism: 5, 8
- Carbohydrates and related molecules: 4, 2
- Central Metabolism: 4, 6
- NAD Metabolism: 4, 2
- Aromatic Acid Breakdown: 3, 9
- Fatty Acid Degradation: 3, 4
- Butanoate metabolism: 3, 5
- Glycerolipid metabolism: 3, 7
- Sulfur metabolism: 3, 5
- ATP-driven transport: 3, 13
- Glycine, serine and threonine metabolism: 3, 1
- Nucleotide Metabolism: 3, 3
- Fatty Acid Metabolism: 3, 4
- Glyoxylate and dicarboxylate metabolism: 3, 5
- Glycine, serine, alanine, and threonine metabolism: 3, 3
- Glyoxylate Metabolism: 3, 5
- Phenylalanine metabolism: 3, 11
- Pentose and glucuronate interconversions: 3, 3
- Aromatic Compound degradation: 3, 2
- Amino acids and related molecules: 2, 1
- 1 2 Propanediol Catabolism: 2, 2
- Alternate Carbon and Nitrogen source, Amines and Polyamines Metabolism: 2, 2
- Starch and sucrose metabolism: 2, 3
- Other Amino Acid Metabolism: 2, 5
- Transport, ABC system: 2, 9
- Nucleotides: 2, 1
- Pyrimidine metabolism: 2, 2
- Phosphate and sulfur: 2, 2
- Tyrosine metabolism: 2, 4
- Biomass and maintenance functions: 2, 4
- Amino Acid Metabolism: 2, 2
- Respiration: 2, 1
- Fructose and mannose metabolism: 2, 1
- Benzoate degradation: 1, 4
- Urea cycle and metabolism of amino groups: 1, 2
- Carbohydrate Metabolism: 1, 1
- Riboflavin metabolism: 1, 1
- Vitamins & Cofactor Biosynthesis: 1, 1
- Vitamins and Cofactor Biosynthesis: 1, 1
- Redox Metabolism: 1, 1
- ARG transport: 1, 1
- Alanine, aspartate and glutamate metabolism: 1, 1
- Other function: 1, 1
- Phenylacetyl-CoA pathway: 1, 3
- Methane metabolism: 1, 2
- Wood Ljungadhl Pathway: 1, 1
- Energy Metabolism: 1, 0
- Iron uptake and metabolism: 1, 3
- Membrane bioenergetics: 1, 1
- Glycolysis: 1, 2
- Glutathione metabolism: 1, 2
- Laminarine Metabolism: 1, 1
- Polyprenyl Metabolism: 1, 1
- Inositol phosphate metabolism: 1, 0
- Inositol Metabolism: 1, 1
- Oxidoreduction of electron transfer metabolites: 1, 13
- Other: 1, 0
- Nitrite metabolism: 1, 1
- ORN transport: 1, 4
- Photorespiration/Glyoxylate Degredation: 1, 1
- Vitamin B6 metabolism: 1, 1
- Raffinose Metabolism: 1, 2
- Alternate Carbon source: 1, 2
- Secondary transporters: 1, 1
- Glycogen and sucrose metabolism: 1, 1
- FUM transport: 1, 3
- Cofactor and Prosthetic Group Metabolism: 1, 4
- Thiamine metabolism: 1, 1
- Tryptophan metabolism: 1, 7
- UREA CYCLE: 1, 3

Biomass reaction Biomass reaction: 0.000215957 10-Formyltetrahydrofolate + 0.497466 L-Alanine + 0.000215957 S-Adenosyl-L-methionine + 0.286451 L-Arginine + 0.233442 L-Asparagine + 0.233442 L-Aspartate + 52.4155 ATP + 0.00504062 Calcium + 0.00504062 Chloride + 0.000557809 Coenzyme A + 9.68419e-05 Co2+ + 0.129292 CTP + 0.000686609 Cu2+ + 0.0886878 L-Cysteine + 0.0253397 DATP + 0.0261638 DCTP + 0.0261638 DGTP + 0.0253397 DTTP + 0.000215957 Flavin adenine dinucleotide oxidized + 0.00650293 Fe2+ + 0.00756142 Fe3+ + 0.254849 L-Glutamine + 0.254849 L-Glutamate + 0.59329 Glycine + 0.208303 GTP + 47.0666 H2O + 0.0917461 L-Histidine + 0.281354 L-Isoleucine + 0.189029 Potassium + 0.436303 L-Leucine + 0.332324 L-Lysine + 0.148832 L-Methionine + 0.00840103 Magnesium + 0.000215957 5,10-Methylenetetrahydrofolate + 0.000669178 Mn2+ + 9.68419e-05 Menaquinol 8 + 0.00177318 Nicotinamide adenine dinucleotide + 0.000432883 Nicotinamide adenine dinucleotide phosphate + 0.179414 L-Phenylalanine + 0.214074 L-Proline + 0.000215957 Pyridoxal 5'-phosphate + 0.000215957 Riboflavin + 0.208977 L-Serine + 0.004201 Sulfate + 0.000215957 5,6,7,8-Tetrahydrofolate + 0.000215957 Thiamine diphosphate + 0.245675 L-Threonine + 0.0550478 L-Tryptophan + 0.133541 L-Tyrosine + 0.0968419 Undecaprenyl-diphospho-N-acetylmuramoyl-(N-acetylglucosamine)-L-ala-D-glu-meso-2,6-diaminopimeloyl-D-ala-D-ala + 0.139553 UTP + 0.409798 L-Valine + 0.000330231 Zinc => 52.2462 ADP + 52.2462 H+ + 52.242 Phosphate + 0.749462 Diphosphate